A KEGG organism pathway
Organism: Mycolicibacterium moriokaense (Prokaryotes > Bacteria > Actinomycetota > Mycolicibacterium)
The steps and any description are KEGG's general ones. This genome's genes are matched to them by orthology.

Reaction sequence 1
Step 1: L-Ornithine <=> L-Glutamate 5-semialdehyde. L-Ornithine + 2-Oxoglutarate <=> L-Glutamate 5-semialdehyde + L-Glutamate (R00667, EC 2.6.1.13). Catalysed by ornithine--oxo-acid transaminase: rocD (MMOR_54260).
Step 2: L-Glutamate 5-semialdehyde <=> (S)-1-Pyrroline-5-carboxylate. L-Glutamate 5-semialdehyde <=> (S)-1-Pyrroline-5-carboxylate + H2O (R03314). Non-enzymatic.
Step 3: (S)-1-Pyrroline-5-carboxylate <=> L-Proline. L-Proline + NAD+ <=> (S)-1-Pyrroline-5-carboxylate + NADH + H+ (R01248, EC 1.5.1.2). Catalysed by pyrroline-5-carboxylate reductase: proC (MMOR_57980). Alternatively: L-Proline + NADP+ <=> (S)-1-Pyrroline-5-carboxylate + NADPH + H+ (R01251, EC 1.5.1.2). Catalysed by pyrroline-5-carboxylate reductase: proC.
Step 4: L-Proline => (S)-1-Pyrroline-5-carboxylate. L-Proline + Quinone <=> (S)-1-Pyrroline-5-carboxylate + Hydroquinone (R01253, EC 1.5.5.2). Catalysed by proline dehydrogenase: MMOR_20660.

Reaction sequence 2
Step 1: L-Glutamate => L-Glutamyl 5-phosphate. ATP + L-Glutamate <=> ADP + L-Glutamyl 5-phosphate (R00239, EC 2.7.2.11). Catalysed by glutamate 5-kinase: proB (MMOR_26350).
Step 2: L-Glutamyl 5-phosphate => L-Glutamate 5-semialdehyde. L-Glutamate 5-semialdehyde + Orthophosphate + NADP+ <=> L-Glutamyl 5-phosphate + NADPH + H+ (R03313, EC 1.2.1.41). Catalysed by glutamate-5-semialdehyde dehydrogenase: proA (MMOR_26460).
Step 3: L-Glutamate 5-semialdehyde <=> (S)-1-Pyrroline-5-carboxylate. L-Glutamate 5-semialdehyde <=> (S)-1-Pyrroline-5-carboxylate + H2O (R03314). Non-enzymatic.
Step 4: (S)-1-Pyrroline-5-carboxylate <=> L-Proline. Reaction R01251 (proC), as in step 3 of reaction sequence 1.

Reaction sequence 3 (genes listed for only part of it)
Step 1: L-Arginine => L-Ornithine. L-Arginine + H2O <=> L-Ornithine + Urea (R00551, EC 3.5.3.1). Catalysed by arginase: argI2 (MMOR_42640). Alternatively: L-Arginine + 2 H2O <=> L-Ornithine + CO2 + 2 Ammonia (R13308, EC 3.5.3.27). Catalysed by arginine dihydrolase: MMOR_54250.
Step 2: L-Ornithine => Putrescine. Reaction R00670. No gene is listed for this step.

Reaction sequence 4 (genes listed for only part of it)
Step 1: Putrescine => N-Acetylputrescine. Reaction R01156. No gene is listed for this step.
Step 2: N-Acetylputrescine => N4-Acetylaminobutanal. N-Acetylputrescine + H2O + Oxygen <=> N4-Acetylaminobutanal + Ammonia + Hydrogen peroxide (R04025, EC 1.4.3.4). Catalysed by monoamine oxidase: MMOR_55320, MMOR_08500, MMOR_49680.
Step 3: N4-Acetylaminobutanal => 4-Acetamidobutanoate. N4-Acetylaminobutanal + NAD+ + H2O <=> 4-Acetamidobutanoate + NADH + H+ (R05050, EC 1.2.1.3). Catalysed by aldehyde dehydrogenase (NAD+): MMOR_58300, MMOR_00860, MMOR_01960, MMOR_03080, MMOR_06070, aldA_1 (MMOR_13230), MMOR_15470, MMOR_19120, MMOR_24100, MMOR_28260, MMOR_32470, MMOR_38730, MMOR_42090, MMOR_42800, MMOR_44880, MMOR_45540, aldA_2 (MMOR_46880), MMOR_47150.
Step 4: 4-Acetamidobutanoate => 4-Aminobutanoate. Reaction R01987. No gene is listed for this step.

Further reactions
- Agmatine => Putrescine. Agmatine + H2O <=> Putrescine + Urea (R01157, EC 3.5.3.11). Catalysed by agmatinase: MMOR_58490.
- L-Glutamate 5-semialdehyde => L-Glutamate. L-Glutamate 5-semialdehyde + NADP+ + H2O <=> L-Glutamate + NADPH + H+ (R13148, EC 1.2.1.88). Catalysed by 1-pyrroline-5-carboxylate dehydrogenase: pruA (MMOR_20650).
- 4-Guanidinobutanamide => 4-Guanidinobutanoate. 4-Guanidinobutanamide + H2O <=> 4-Guanidinobutanoate + Ammonia (R03180, EC 3.5.1.4). Catalysed by amidase: MMOR_06370, MMOR_14420, MMOR_15920, amiB2 (MMOR_21430), MMOR_22670, amiA2 (MMOR_27740), MMOR_42430.
- 4-Aminobutyraldehyde => 4-Aminobutanoate. 4-Aminobutyraldehyde + NADP+ + H2O <=> 4-Aminobutanoate + NADPH + H+ (R01986, EC 1.2.1.3). Catalysed by aldehyde dehydrogenase (NAD+): MMOR_58300, MMOR_00860, MMOR_01960, MMOR_03080, MMOR_06070, aldA_1, MMOR_15470, MMOR_19120, MMOR_24100, MMOR_28260, MMOR_32470, MMOR_38730, MMOR_42090, MMOR_42800, MMOR_44880, MMOR_45540, aldA_2, MMOR_47150.
- 4-Aminobutyraldehyde => 4-Aminobutanoate. 4-Aminobutyraldehyde + NAD+ + H2O <=> 4-Aminobutanoate + NADH + H+ (R02549, EC 1.2.1.3). Catalysed by aldehyde dehydrogenase (NAD+): MMOR_58300, MMOR_00860, MMOR_01960, MMOR_03080, MMOR_06070, aldA_1, MMOR_15470, MMOR_19120, MMOR_24100, MMOR_28260, MMOR_32470, MMOR_38730, MMOR_42090, MMOR_42800, MMOR_44880, MMOR_45540, aldA_2, MMOR_47150.
- Spermine => Spermidine. Spermine + Oxygen + H2O <=> Spermidine + 3-Aminopropanal + Hydrogen peroxide (R09076, EC 1.5.3.17). Catalysed by polyamine oxidase: MMOR_21900.
- Spermidine => Putrescine. Spermidine + Oxygen + H2O <=> Putrescine + 3-Aminopropanal + Hydrogen peroxide (R09077, EC 1.5.3.17). Catalysed by polyamine oxidase: MMOR_21900.
- L-Glutamate 5-semialdehyde => L-Glutamate. L-Glutamate 5-semialdehyde + NAD+ + H2O <=> L-Glutamate + NADH + H+ (R00245, EC 1.2.1.88). Catalysed by 1-pyrroline-5-carboxylate dehydrogenase: pruA.
- (S)-1-Pyrroline-5-carboxylate => L-Glutamate. (S)-1-Pyrroline-5-carboxylate + NAD+ + 2 H2O <=> L-Glutamate + NADH + H+ (R00707, EC 1.2.1.88). Catalysed by 1-pyrroline-5-carboxylate dehydrogenase: pruA.
- L-1-Pyrroline-3-hydroxy-5-carboxylate => Hydroxyproline. Hydroxyproline + NAD+ <=> L-1-Pyrroline-3-hydroxy-5-carboxylate + NADH + H+ (R03291, EC 1.5.1.2). Catalysed by pyrroline-5-carboxylate reductase: proC.
- L-1-Pyrroline-3-hydroxy-5-carboxylate => Hydroxyproline. Hydroxyproline + NADP+ <=> L-1-Pyrroline-3-hydroxy-5-carboxylate + NADPH + H+ (R03293, EC 1.5.1.2). Catalysed by pyrroline-5-carboxylate reductase: proC.
- L-4-Hydroxyglutamate semialdehyde => L-erythro-4-Hydroxyglutamate. L-erythro-4-Hydroxyglutamate + NADH + H+ <=> L-4-Hydroxyglutamate semialdehyde + NAD+ + H2O (R05051, EC 1.2.1.88). Catalysed by 1-pyrroline-5-carboxylate dehydrogenase: pruA.
- L-1-Pyrroline-3-hydroxy-5-carboxylate => L-erythro-4-Hydroxyglutamate. L-1-Pyrroline-3-hydroxy-5-carboxylate + NAD+ + 2 H2O <=> L-erythro-4-Hydroxyglutamate + NADH + H+ (R04444, EC 1.2.1.88). Catalysed by 1-pyrroline-5-carboxylate dehydrogenase: pruA.
- L-1-Pyrroline-3-hydroxy-5-carboxylate => L-erythro-4-Hydroxyglutamate. L-1-Pyrroline-3-hydroxy-5-carboxylate + NADP+ + 2 H2O <=> L-erythro-4-Hydroxyglutamate + NADPH + H+ (R04445, EC 1.2.1.88). Catalysed by 1-pyrroline-5-carboxylate dehydrogenase: pruA.
- Peptide => L-Proline. Peptide + H2O <=> L-Proline + Peptide (R00135, EC 3.4.11.5). Catalysed by proline iminopeptidase: MMOR_21640.

This pathway is Arginine and proline metabolism - Mycolicibacterium moriokaense.
KEGG pathway mmor00330
Class: Metabolism > Amino acid metabolism

Modules complete in this genome
- Proline biosynthesis, glutamate => proline (M00015)
- Proline degradation, proline => glutamate (M00970)
- Proline metabolism (M00972)
